EMBL GEMs Nocardioides halotolerans DSM 19273: Methionine Metabolism
Organism: Nocardioides halotolerans DSM 19273
12 reactions and 11 genes.
The model file names no subsystems; reactions are grouped by the subsystem or pathway that their identifiers have in BiGG, VMH, KEGG or MetaCyc, so a group may be only a fragment of its pathway.

1. Adenosylhomocysteinase, EC 3.3.1.1
   S-Adenosyl-L-homocysteine + H2O <=> Adenosine + L-Homocysteine  (cytosol)
   Genes: WP_028653334.1

2. Cystathionine beta synthase, EC 4.2.1.22
   L-Homocysteine + L-Serine => L-Cystathionine + H2O  (cytosol)
   Genes: WP_028652901.1

3. Cystathionine b-lyase, EC 4.4.1.8
   L-Cystathionine + H2O => L-Homocysteine + Ammonium + Pyruvate  (cytosol)
   Genes: WP_084152344.1

4. Homocysteine S-methyltransferase, EC 2.1.1.10
   S-Adenosyl-L-methionine + L-Homocysteine => S-Adenosyl-L-homocysteine + H+ + L-Methionine  (cytosol)
   Genes: WP_028650175.1

5. Cytosine 5 methyltransferase, EC 2.1.1.37
   S-Adenosyl-L-methionine + Cytosine <=> S-Adenosyl-L-homocysteine + H+ + 5-Methylcytosine  (cytosol)

6. Methionine adenosyltransferase, EC 2.5.1.6
   ATP + H2O + L-Methionine => S-Adenosyl-L-methionine + Phosphate + Diphosphate  (cytosol)
   Genes: WP_028651975.1

7. Methionine oxidation (spontaneous)
   Hydrogen peroxide + L-Methionine => H2O + L-Methionine Sulfoxide  (cytosol)
   Genes: none (spontaneous)

8. L-methionine-S-oxide reductase, EC 1.8.4.14
   L-Methionine Sulfoxide + Reduced thioredoxin => H2O + L-Methionine + Oxidized thioredoxin  (cytosol)
   Genes: (WP_028650833.1 and WP_036565445.1) or (WP_036565445.1 and WP_036566174.1)

9. Methionine oxidation 2 (spontaneous)
   Hydrogen peroxide + L-Methionine => H2O + L-methionine-R-sulfoxide  (cytosol)
   Genes: none (spontaneous)

10. L-methionine-R-sulfoxide reductase, EC 1.8.4.14
   L-methionine-R-sulfoxide + Reduced thioredoxin => H2O + L-Methionine + Oxidized thioredoxin  (cytosol)
   Genes: WP_028651665.1

11. Methionine synthase, EC 2.1.1.13
   5-Methyltetrahydrofolate + L-Homocysteine => H+ + L-Methionine + 5,6,7,8-Tetrahydrofolate  (cytosol)
   Genes: WP_028650806.1 or WP_084152086.1

12. METS, EC 2.1.1.13
   5-Methyltetrahydrofolate + L-Homocysteine => L-Methionine + 5,6,7,8-Tetrahydrofolate  (cytosol)
   Genes: WP_084152086.1

Genes: WP_028653334.1, WP_084152344.1, WP_028652901.1, WP_028650175.1, WP_028651975.1, WP_028650806.1, WP_084152086.1, WP_028650833.1, WP_036565445.1, WP_036566174.1, WP_028651665.1